violaxanthin, antheraxanthin and zeaxanthin interconversion

Organism: Beta vulgaris subsp. vulgaris
Source: SugarbeetCyc enzyme list, placed on PMN pathways by enzyme name (computationally predicted pathway/genome database)

Identifier: PWY-5945
Synonyms: xanthophyll cycle; VAZ cycle; violaxanthin, antheraxanthin and zeaxanthin cycle
Pathway class: C40 Carotenoid Biosynthesis; Metabolite Interconversion
Part of: superpathway of carotenoid biosynthesis in plants
Evidence in the reference record: computational, experimental
References: PMID 12237386

Summary (from the reference record of this pathway):
General information: Carotenoids with cyclic ends are integral constituents of plants, algae and cyanobacteria photosynthetic reaction centers. Animals, including humans, cannot synthesize carotenoids, although they are an essential source of retinoids and vitamin A. These isoprenoids pigments are lipid-soluble and are involved in a variety of functions including: protection against photooxidative stress through energy-dissipation of excess light absorbed by the antenna pigments; light-harvest for photosynthesis; the prominent lutein, as well as zeaxanthin, are involved in the reduction of cataract and macular degeneration; others are exploited as coloring agents in flowers and fruits to attract pollinators (and in industry as food colorant) and agents of seed dispersal; finally they are precursors for the plant growth hormone abscisic acid and vitamin A (for a succinct review of the applications of carotenoids, see [PMID 15012246]). Carotenoids are C40 isoprenoids which consist of eight isoprene units and can be divided in two major groups: carotene and xanthophylls. Carotenes are linear or cyclized hydrocarbons such as lycopene, α-carotene and β-carotene. Xanthophylls are oxygenated derivatives (epoxy, keto or hydroxyl groups) of carotenes; for example: lutein, zeaxanthin. The carotenoid composition varies from species to species; the concentration and composition of xanthophylls are affected by light intensity and the accumulation of specific carotenoids in fruit and flower chromoplasts is a highly, developmentally regulated process [PMID 12232210, 8485401]. Important carotenoids variations are observed during fruit ripening (for review, see [PMID 10205893]). Higher plant chloroplasts typically accumulate lutein, β-carotene, violaxanthin and neoxanthin in the thylakoid membrane-bound photosystems [PMID 1885603]. β-Carotene is generally found in the reaction center where it plays a critical photoprotective role by quenching triplet chlorophyll and singlet oxygen, and can undergo rapid degradation during photooxidation. Adjacent to the reaction centers, in the core complex proteins, β-carotene and lutein can be found [PMID 1885603, 8444169]. Finally, the surrounding antenna complexes contain xanthophylls (lutein, violaxanthin and neoxanthin) [PMID 1885603, 8444169]. In the chromoplasts of ripening fruits and flower petals, and in the chloroplasts of senescing leaves, the carotenoids are found in membranes or in oil bodies or other structures within the stroma. This pathway: The epoxidation reaction of the xanthophyll cycle consists of the conversion of zeaxanthin to antheraxanthin and violaxanthin and is carried out by the zeaxanthin epoxidase. The isolated cDNA for this enzyme from tobacco was used to identify potential epoxidases of other plants. It has been demonstrated that in Arabidopsis plants defective in osmotic stress-regulated gene induction the LOS6/ABA1 gene encodes a zeaxanthin epoxidase that functions in ABA biosynthesis [PMID 11779861].

Steps:
1. H+ + antheraxanthin + L-ascorbate => zeaxanthin + dehydroascorbate + H2O (EC 1.10.99.3; RXN-7985)
   enzyme: violaxanthin de-epoxidase, encoded by BV4_076960_RNEG
   follows step 2
2. zeaxanthin + 2 reduced ferredoxin [iron-sulfur] cluster + 2 H+ + dioxygen => antheraxanthin + 2 oxidized ferredoxin [iron-sulfur] cluster + H2O (EC 1.14.13.90; RXN-7978)
   enzyme: zeaxanthin epoxidase, encoded by BV7_171680_TUMH, BV9_208030_RHRY, BV_003210_FKXN
3. H+ + violaxanthin + L-ascorbate => antheraxanthin + dehydroascorbate + H2O (EC 1.10.99.3; RXN-7984)
   enzyme: violaxanthin de-epoxidase, encoded by BV4_076960_RNEG
   follows step 4
4. antheraxanthin + 2 reduced ferredoxin [iron-sulfur] cluster + 2 H+ + dioxygen => violaxanthin + 2 oxidized ferredoxin [iron-sulfur] cluster + H2O (EC 1.14.13.90; RXN-7979)
   enzyme: antheraxanthin epoxidase, encoded by BV7_171680_TUMH, BV9_208030_RHRY, BV_003210_FKXN
   follows step 2

Genes (4): BV4_076960_RNEG, BV7_171680_TUMH, BV9_208030_RHRY, BV_003210_FKXN
